Cytoskeleton organisation > microtubular network > microtubule Tubulin heterodimer formation > gamma-Tubulin Ring Complex (gamma-TuRC) > gamma tubulin component TUG1
Oropetium thomaeum, MapMan bin assignment (PLAZA 5.0)

Identifier: 20.1.2.1.1
Parent bin: Cytoskeleton organisation > microtubular network > microtubule Tubulin heterodimer formation > gamma-Tubulin Ring Complex (gamma-TuRC)

Genes assigned to this bin (1):
- Ot_Chr5_g03000
